UMP biosynthesis via salvage pathway in Nocardioides szechwanensis

Class: Pyrimidine metabolism. Proteins placed by automatic annotation (unreviewed entries).

Sub-pathway: UMP from uracil
Step 1 of 1: uracil phosphoribosyltransferase (EC 2.4.2.9). Genes: upp (SAMN05192576_2497, A0A1H0CQV4)
  UMP + diphosphate = 5-phospho-alpha-D-ribose 1-diphosphate + uracil [RHEA:13017]
